D-alanine biosynthesis in Chryseobacterium defluvii

Class: Amino-acid biosynthesis. Proteins placed by automatic annotation (unreviewed entries).

Sub-pathway: D-alanine from L-alanine
Step 1 of 1: alanine racemase (EC 5.1.1.1). Genes: BCF58_2999 (A0A495S9R3), HNP38_002221 (A0A840KEB8)
  L-alanine = D-alanine [RHEA:20249]
